L-cysteine biosynthesis in Klebsiella pneumoniae subsp. pneumoniae HS11286

Class: Amino-acid biosynthesis. Proteins placed by automatic annotation (unreviewed entries).

Sub-pathway: L-cysteine from L-serine
Step 1 of 2: serine O-acetyltransferase (EC 2.3.1.30). Genes: KPHS_51110 (A0A0H3H4G5)
  L-serine + acetyl-CoA = O-acetyl-L-serine + CoA [RHEA:24560]
Step 2 of 2: cysteine synthase (EC 2.5.1.47). Genes: KPHS_38370 (A0A0H3GRE2), KPHS_38280 (A0A0H3GWF8)
  O-acetyl-L-serine + hydrogen sulfide = L-cysteine + acetate [RHEA:14829]
